# Chromatin organisation > nucleosome remodeling > INO80 chromatin remodeling complex > component ARP5

Organism: Hordeum vulgare
Source: MapMan bin assignment (PLAZA 5.0)

Genes assigned to this bin (1):
- Horvu_MOREX_3H01G070300

Identifier: 12.4.3.2
Parent bin: Chromatin organisation > nucleosome remodeling > INO80 chromatin remodeling complex
